Benzoate degradation - Mycolicibacillus koreensis
KEGG pathway mkr00362
Organism: Mycolicibacillus koreensis (Prokaryotes > Bacteria > Actinomycetota > Mycolicibacillus)
Derived from the reference map by orthology, which does not show that the pathway is active here.
Class: Metabolism > Xenobiotics biodegradation and metabolism

Reactions
  2-Hydroxycyclohexane-1-carbonyl-CoA => 2-Oxocyclohexane-1-carbonyl-CoA. 2-Hydroxycyclohexane-1-carbonyl-CoA + NAD+ <=> 2-Oxocyclohexane-1-carbonyl-CoA + NADH + H+ (R05582, EC 1.1.1.-). Catalysed by 2-hydroxycyclohexanecarboxyl-CoA dehydrogenase: MKOR_26920.
  Cyclohexane-1-carboxylate => trans-4-Hydroxycyclohexanecarboxylate. Cyclohexane-1-carboxylate + 2 Reduced ferredoxin + Oxygen + 2 H+ <=> trans-4-Hydroxycyclohexanecarboxylate + 2 Oxidized ferredoxin + H2O (R13327, EC 1.14.15.40). Catalysed by 3-phenylpropionate/trans-cinnamate dioxygenase ferredoxin reductase component: MKOR_05840, MKOR_07880, MKOR_28250; ferredoxin, 2Fe-2S: MKOR_05860.
  2-Hydroxy-2,4-pentadienoate => 4-Hydroxy-2-oxopentanoate. 2-Hydroxy-2,4-pentadienoate + H2O <=> 4-Hydroxy-2-oxopentanoate (R02601, EC 4.2.1.80). Catalysed by 2-keto-4-pentenoate hydratase: hsaE (MKOR_35780).
  4-Hydroxy-2-oxopentanoate => Acetaldehyde + Pyruvate. Acetaldehyde + Pyruvate <=> 4-Hydroxy-2-oxopentanoate (R00750, EC 4.1.3.39). Catalysed by 4-hydroxy 2-oxovalerate aldolase: bphI-2 (MKOR_35810), MKOR_36590.
  Acetaldehyde <=> Acetyl-CoA. Acetaldehyde + CoA + NAD+ <=> Acetyl-CoA + NADH + H+ (R00228, EC 1.2.1.10). Catalysed by acetaldehyde dehydrogenase: MKOR_35800, mhpF (MKOR_36610).
  3-Oxoadipyl-CoA => Succinyl-CoA + Acetyl-CoA. Succinyl-CoA + Acetyl-CoA <=> CoA + 3-Oxoadipyl-CoA (R00829, EC 2.3.1.16). Catalysed by acetyl-CoA acyltransferase: MKOR_16070, MKOR_28560, fadA6 (MKOR_35510), MKOR_35670, MKOR_40750.
  2-Carboxy-2,5-dihydro-5-oxofuran-2-acetate <=> 2-Oxo-2,3-dihydrofuran-5-acetate. 2-Carboxy-2,5-dihydro-5-oxofuran-2-acetate <=> 2-Oxo-2,3-dihydrofuran-5-acetate + CO2 (R03470, EC 4.1.1.44). Catalysed by 4-carboxymuconolactone decarboxylase: MKOR_37050.
  Pimeloyl-CoA => 6-Carboxyhex-2-enoyl-CoA. Pimeloyl-CoA + NAD+ <=> 6-Carboxyhex-2-enoyl-CoA + NADH + H+ (R05311, EC 1.3.1.62). Catalysed by pimeloyl-CoA dehydrogenase large subunit: MKOR_03490; pimeloyl-CoA dehydrogenase small subunit: MKOR_07180.
  3-Hydroxypimeloyl-CoA => 3-Oxopimeloyl-CoA. 3-Hydroxypimeloyl-CoA + NAD+ <=> 3-Oxopimeloyl-CoA + NADH + H+ (R05305, EC 1.1.1.35). Catalysed by 3-hydroxyacyl-CoA dehydrogenase / enoyl-CoA hydratase / 3-hydroxybutyryl-CoA epimerase: MKOR_00130, fadB (MKOR_37930).
  3-Oxopimeloyl-CoA => Glutaryl-CoA. 3-Oxopimeloyl-CoA + CoA <=> Glutaryl-CoA + Acetyl-CoA (R05586, EC 2.3.1.16). Catalysed by acetyl-CoA acyltransferase: MKOR_16070, MKOR_28560, fadA6, MKOR_35670, MKOR_40750.
  Glutaryl-CoA => Crotonoyl-CoA. Glutaryl-CoA + Electron-transferring flavoprotein <=> Crotonoyl-CoA + Reduced electron-transferring flavoprotein + CO2 (R02488, EC 1.3.8.6). Catalysed by glutaryl-CoA dehydrogenase: fadE7 (MKOR_26930).
  Crotonoyl-CoA => (S)-3-Hydroxybutanoyl-CoA. (S)-3-Hydroxybutanoyl-CoA <=> Crotonoyl-CoA + H2O (R03026, EC 4.2.1.17). Catalysed by enoyl-CoA hydratase: MKOR_10200, echA17 (MKOR_18100), echA8 (MKOR_40110); 3-hydroxyacyl-CoA dehydrogenase / enoyl-CoA hydratase / 3-hydroxybutyryl-CoA epimerase: MKOR_00130, fadB.
  (S)-3-Hydroxybutanoyl-CoA => Acetoacetyl-CoA. (S)-3-Hydroxybutanoyl-CoA + NADP+ <=> Acetoacetyl-CoA + NADPH + H+ (R01976, EC 1.1.1.157). Catalysed by 3-hydroxybutyryl-CoA dehydrogenase: MKOR_25510.
  Acetoacetyl-CoA => Acetyl-CoA. 2 Acetyl-CoA <=> CoA + Acetoacetyl-CoA (R00238, EC 2.3.1.16, 2.3.1.9). Catalysed by acetyl-CoA C-acetyltransferase: fadA (MKOR_00140), MKOR_02490, MKOR_05790, MKOR_07890, MKOR_08510, fadA2 (MKOR_28430), MKOR_35940, MKOR_37920, MKOR_39010, MKOR_40140; acetyl-CoA acyltransferase: MKOR_16070, MKOR_28560, fadA6, MKOR_35670, MKOR_40750.
